Alanine, aspartate and glutamate metabolism in Thermotoga petrophila RKU-1
Subsystem of KBase model GCF_000016785.1, a genome-scale metabolic model of Thermotoga petrophila RKU-1. It holds 12 reactions and 12 genes.
The model file names no subsystems; reactions are grouped by the subsystem or pathway that their identifiers have in BiGG, VMH, KEGG or MetaCyc, so a group may be only a fragment of its pathway.

reaction | equation | compartment | EC | gene rule | PMID
rxn01434_c0: L-Citrulline:L-aspartate ligase (AMP-forming) | ATP + L-Aspartate + Citrulline <-> PPi + AMP + 2 H+ + L-Argininosuccinate | cytosol | 6.3.4.5 | TPET_RS05435 | -
rxn00802_c0: 2-(Nomega-L-arginino)succinate arginine-lyase (fumarate-forming) | L-Argininosuccinate <-> L-Arginine + Fumarate | cytosol | 4.3.2.1 | TPET_RS05440 | -
rxn00347_c0: L-Aspartate ammonia-lyase | L-Aspartate <-> NH3 + Fumarate | cytosol | 3.5.1.38, 4.3.1.1 | TPET_RS02420 | -
rxn00555_c0: L-glutamine:D-fructose-6-phosphate isomerase (deaminating) | L-Glutamine + D-fructose-6-phosphate <-> L-Glutamate + D-Glucosamine phosphate | cytosol | 2.6.1.16 | TPET_RS03980 | -
rxn00182_c0: L-Glutamate:NAD+ oxidoreductase (deaminating) | H2O + NAD + L-Glutamate <-> NADH + NH3 + 2-Oxoglutarate + H+ | cytosol | 1.4.1.2, 1.4.1.3, 1.4.1.4 | TPET_RS08835 | -
rxn00184_c0: L-Glutamate:NADP+ oxidoreductase (deaminating) | H2O + NADP + L-Glutamate <-> NADPH + NH3 + 2-Oxoglutarate + H+ | cytosol | 1.4.1.3, 1.4.1.4 | TPET_RS08835 | -
rxn00260_c0: L-Aspartate:2-oxoglutarate aminotransferase | 2-Oxoglutarate + L-Aspartate <-> L-Glutamate + Oxaloacetate | cytosol | 2.6.1.1 | TPET_RS05060 and TPET_RS07755 | -
rxn00187_c0: L-Glutamate:ammonia ligase (ADP-forming) | ATP + NH3 + L-Glutamate -> ADP + Phosphate + L-Glutamine + H+ | cytosol | 6.3.1.2 | TPET_RS09170 | -
rxn00189_c0: L-Glutamine amidohydrolase | H2O + L-Glutamine -> NH3 + L-Glutamate | cytosol | 3.5.1.2, 3.5.1.38, 6.3.5.4 | TPET_RS07765 | -
rxn00085_c0: L-Glutamate:NADP+ oxidoreductase (transaminating) | NADP + 2 L-Glutamate <-> NADPH + 2-Oxoglutarate + L-Glutamine + H+ | cytosol | 1.4.1.13 | TPET_RS08645 and TPET_RS02650 and TPET_RS05860 | -
rxn00416_c0: L-aspartate:L-glutamine amido-ligase (AMP-forming) | H2O + ATP + L-Aspartate + L-Glutamine -> PPi + AMP + L-Glutamate + 2 H+ + L-Asparagine | cytosol | 6.3.5.4 | - | -
rxn00191_c0: L-Alanine:2-oxoglutarate aminotransferase | Pyruvate + L-Glutamate -> 2-Oxoglutarate + L-Alanine | cytosol | 2.6.1.2 | - | -

Genes: TPET_RS05440, TPET_RS03980, TPET_RS08835, TPET_RS09170, TPET_RS07765, TPET_RS05060, TPET_RS07755, TPET_RS05435, TPET_RS08645, TPET_RS02650, TPET_RS05860, TPET_RS02420